Paraburkholderia_fungorum_MAG_01_testmultiplegenomes (TheMEMOLab/SalmonMicrobialGenomeAtlas_SMGA): Methane metabolism
Organism: Paraburkholderia fungorum
3 reactions and 2 genes.
The model file names no subsystems; reactions are grouped by the subsystem or pathway that their identifiers have in BiGG, VMH, KEGG or MetaCyc, so a group may be only a fragment of its pathway.

1. D Fructose 1 6 bisphosphate 1 phosphohydrolase, EC 3.1.3.11
   H2O + D-Fructose 1,6-bisphosphate => Phosphate + D-Fructose 6-phosphate  (cytosol)
   Genes: Paraburkholderia_fungorum_MAG_01__testmultiplegenomes.RAST.CDS.1141

2. D fructose 1 6 bisphosphate D glyceraldehyde 3 phosphate lyase glycerone phosphate forming, EC 4.1.2.13
   D-Fructose 1,6-bisphosphate <=> Dihydroxyacetone phosphate + Glyceraldehyde 3-phosphate  (cytosol)
   Genes: Paraburkholderia_fungorum_MAG_01__testmultiplegenomes.RAST.CDS.2180

3. S hydroxymethylglutathione synthase, EC 4.4.1.22
   Reduced glutathione + Formaldehyde <=> Hydroxymethylglutathione  (cytosol)
   Genes: unknown gene

Genes: Paraburkholderia_fungorum_MAG_01__testmultiplegenomes.RAST.CDS.1141, Paraburkholderia_fungorum_MAG_01__testmultiplegenomes.RAST.CDS.2180